Glutathione metabolism in Collimonas arenae

Class: Sulfur metabolism. Proteins placed by automatic annotation (unreviewed entries).

Member: gamma-glutamyltransferase (EC 2.3.2.2); glutathione gamma-glutamate hydrolase (EC 3.4.19.13). Genes: LT85_4352 (A0A0A1FIH8)
  an N-terminal (5-L-glutamyl)-[peptide] + an alpha-amino acid = 5-L-glutamyl amino acid + an N-terminal L-alpha-aminoacyl-[peptide] [RHEA:23904]
  an S-substituted glutathione + H2O = an S-substituted L-cysteinylglycine + L-glutamate [RHEA:59468]
  glutathione + H2O = L-cysteinylglycine + L-glutamate [RHEA:28807]
Member: glutathione gamma-glutamate hydrolase (EC 3.4.19.13); gamma-glutamyltransferase (EC 2.3.2.2). Genes: ggt (CAter282_3884, A0A127QNK2)
  glutathione + H2O = L-cysteinylglycine + L-glutamate [RHEA:28807]
  an N-terminal (5-L-glutamyl)-[peptide] + an alpha-amino acid = 5-L-glutamyl amino acid + an N-terminal L-alpha-aminoacyl-[peptide] [RHEA:23904]
  an S-substituted glutathione + H2O = an S-substituted L-cysteinylglycine + L-glutamate [RHEA:59468]
